UDP-alpha-D-glucuronate biosynthesis in Winogradskyella wandonensis

Class: Nucleotide-sugar biosynthesis. Proteins placed by automatic annotation (unreviewed entries).

Sub-pathway: UDP-alpha-D-glucuronate from UDP-alpha-D-glucose
Step 1 of 1: UDP-glucose 6-dehydrogenase (EC 1.1.1.22). Genes: DFQ05_1575 (A0A4R1KRZ2)
  UDP-alpha-D-glucose + 2 NAD(+) + H2O = UDP-alpha-D-glucuronate + 2 NADH + 3 H(+) [RHEA:23596]
